Organism: Luteipulveratus halotolerans. Proteins placed by automatic annotation (unreviewed entries).

Sub-pathway: dUMP from dCTP
Step 1 of 1: dCTP deaminase (dUMP-forming) (EC 3.5.4.30). Genes: dcd (VV01_00590, A0A0L6CNJ3)
  dCTP + 2 H2O = dUMP + NH4(+) + diphosphate [RHEA:19205]

Sub-pathway: dUMP from dCTP (dUTP route)
Step 2 of 2: dUTP diphosphatase (EC 3.6.1.23). Genes: dut (VV01_07315, A0A0L6CHE5)
  dUTP + H2O = dUMP + diphosphate + H(+) [RHEA:10248]

Pathway: dUMP biosynthesis (pyrimidine metabolism) in Luteipulveratus halotolerans.
